A KEGG organism pathway
Organism: Acetivibrio clariflavus (Prokaryotes > Bacteria > Clostridia > Acetivibrio)
Derived from the reference map by orthology, which does not show that the pathway is active here.

[Reactions]
UDP-alpha-D-galactose <=> UDP-glucose. UDP-glucose <=> UDP-alpha-D-galactose (R00291, EC 5.1.3.2). Catalysed by UDP-glucose 4-epimerase: Clocl_1229.
D-Tagatose 6-phosphate <=> D-Tagatose 1,6-bisphosphate. D-Tagatose 6-phosphate + ATP <=> D-Tagatose 1,6-bisphosphate + ADP (R03236, EC 2.7.1.11). Catalysed by 6-phosphofructokinase 1: Clocl_2229; ATP-dependent phosphofructokinase / diphosphate-dependent phosphofructokinase: Clocl_1150, Clocl_3109.
D-Tagatose 6-phosphate <=> D-Tagatose 1,6-bisphosphate. CTP + D-Tagatose 6-phosphate <=> CDP + D-Tagatose 1,6-bisphosphate (R03237, EC 2.7.1.11). Catalysed by 6-phosphofructokinase 1: Clocl_2229.
D-Tagatose 6-phosphate <=> D-Tagatose 1,6-bisphosphate. UTP + D-Tagatose 6-phosphate <=> UDP + D-Tagatose 1,6-bisphosphate (R03238, EC 2.7.1.11). Catalysed by 6-phosphofructokinase 1: Clocl_2229.
D-Tagatose 6-phosphate <=> D-Tagatose 1,6-bisphosphate. ITP + D-Tagatose 6-phosphate <=> IDP + D-Tagatose 1,6-bisphosphate (R03239, EC 2.7.1.11). Catalysed by 6-phosphofructokinase 1: Clocl_2229.
Galactitol => Galactitol 1-phosphate. Galactitol + Protein N(pi)-phospho-L-histidine <=> Galactitol 1-phosphate + Protein histidine (R05570, EC 2.7.1.200). Catalysed by galactitol PTS system EIIC component: Clocl_1580.
alpha-D-Glucose <=> alpha-D-Glucose 6-phosphate. ATP + alpha-D-Glucose <=> ADP + alpha-D-Glucose 6-phosphate (R01786, EC 2.7.1.2). Catalysed by glucokinase: Clocl_3057, Clocl_3860.
alpha-D-Galactosyl-(1->3)-1D-myo-inositol <=> D-Galactose + myo-Inositol. alpha-D-Galactosyl-(1->3)-1D-myo-inositol + H2O <=> myo-Inositol + D-Galactose (R01194, EC 3.2.1.22). Catalysed by alpha-galactosidase: Clocl_2639.
Raffinose => Sucrose. Raffinose + H2O <=> D-Galactose + Sucrose (R01103, EC 3.2.1.22). Catalysed by alpha-galactosidase: Clocl_2639.
Melibiose => D-Galactose + D-Glucose. Melibiose + H2O <=> D-Galactose + D-Glucose (R01101, EC 3.2.1.22). Catalysed by alpha-galactosidase: Clocl_2639.
Stachyose => D-Galactose + Raffinose. Stachyose + H2O <=> Raffinose + D-Galactose (R03634, EC 3.2.1.22). Catalysed by alpha-galactosidase: Clocl_2639.
D-Gal alpha 1->6D-Gal alpha 1->6D-Glucose => Melibiose + D-Galactose. D-Gal alpha 1->6D-Gal alpha 1->6D-Glucose + H2O <=> D-Galactose + Melibiose (R05549, EC 3.2.1.22). Catalysed by alpha-galactosidase: Clocl_2639.
D-Glucose 1-phosphate <=> UDP-glucose. UTP + D-Glucose 1-phosphate <=> Diphosphate + UDP-glucose (R00289, EC 2.7.7.9). Catalysed by UTP--glucose-1-phosphate uridylyltransferase: Clocl_4130.
D-Glucose 1-phosphate <=> alpha-D-Glucose 6-phosphate (R00959, EC 5.4.2.2). Catalysed by phosphoglucomutase: Clocl_2234.
3-beta-D-Galactosyl-sn-glycerol <=> Glycerol + D-Galactose. 3-beta-D-Galactosyl-sn-glycerol + H2O <=> D-Galactose + Glycerol (R01104, EC 3.2.1.22). Catalysed by alpha-galactosidase: Clocl_2639.
Epimelibiose <=> D-Mannose + D-Galactose. Epimelibiose + H2O <=> D-Mannose + D-Galactose (R01329, EC 3.2.1.22). Catalysed by alpha-galactosidase: Clocl_2639.
Melibiitol <=> D-Sorbitol + D-Galactose. Melibiitol + H2O <=> D-Sorbitol + D-Galactose (R02926, EC 3.2.1.22). Catalysed by alpha-galactosidase: Clocl_2639.

This pathway is Galactose metabolism - Acetivibrio clariflavus.
KEGG pathway ccl00052
Class: Metabolism > Carbohydrate metabolism
